One subsystem of Gut microbiome atlas model msp_1063c, a genome-scale metabolic model of Peptostreptococcus sp. MV1 (metagenomic species pangenome msp_1063c): 14 reactions.
The model file names no subsystems; reactions are grouped by the subsystem or pathway that their identifiers have in BiGG, VMH, KEGG or MetaCyc, so a group may be only a fragment of its pathway.

1. UDPglucose 4-epimerase, EC 5.1.3.2
   UDP-glucose <-> UDP-galactose  (cytosol)

2. Galactosylglycerol galactohydrolase, EC 3.2.1.22
   H2O + Galactosylglycerol -> Glycerol + Galactose  (cytosol)

3. 1-alpha-D-Galactosyl-myo-inositol galactohydrolase, EC 3.2.1.22
   H2O + Galactinol -> Galactose + L-Inositol  (cytosol)

4. Epimelibiose galactohydrolase, EC 3.2.1.22
   H2O + Epimelibiose -> Galactose + D-Mannose  (cytosol)

5. Melibiitol galactohydrolase, EC 3.2.1.22
   H2O + Melibiitol -> Galactose + Sorbitol  (cytosol)

6. ATP:D-tagatose-6-phosphate 1-phosphotransferase, EC 2.7.1.11, 2.7.1.144, 2.7.1.145, 2.7.1.56
   ATP + D-Tagatose 6-phosphate -> ADP + D-Tagatose 1,6-biphosphate  (cytosol)

7. ITP:D-Tagatose 6-phosphate 1-phosphotransferase, EC 2.7.1.11
   ITP + D-Tagatose 6-phosphate <-> IDP + D-Tagatose 1,6-biphosphate  (cytosol)

8. CTP:D-Tagatose 6-phosphate 1-phosphotransferase, EC 2.7.1.11
   CTP + D-Tagatose 6-phosphate -> CDP + D-Tagatose 1,6-biphosphate  (cytosol)

9. UTP:D-Tagatose 6-phosphate 1-phosphotransferase, EC 2.7.1.11
   UTP + D-Tagatose 6-phosphate -> UDP + D-Tagatose 1,6-biphosphate  (cytosol)

10. a-galactosidase (stachyose), EC 3.2.1.22
   H2O + Stachyose -> Galactose + Melitose  (cytosol)

11. Raffinose galactohydrolase, EC 3.2.1.22
   H2O + Melitose -> Sucrose + Galactose  (cytosol)

12. alpha-D-Glucoside glucohydrolase, EC 3.2.1.20, 3.2.1.26, 3.2.1.48
   H2O + Sucrose -> D-Glucose + D-Fructose  (cytosol)

13. rxn03838, EC 3.2.1.22
   H2O + Manninotriose -> Galactose + Melibiose  (cytosol)

14. alpha-D-Glucoside glucohydrolase, EC 3.2.1.20, 3.2.1.22
   H2O + Melibiose -> D-Glucose + Galactose  (cytosol)

Subsystem: Galactose metabolism